Fructose and mannose metabolism - Opisthorchis viverrini (Southeast Asian liver fluke)
KEGG pathway ovi00051
Organism: Opisthorchis viverrini (Southeast Asian liver fluke) (Eukaryotes > Animals > other Protostomes > Flatworms)
Genes are placed on KEGG's reference pathway by orthology. The organism may not use every step.
Only part of this genome's gene assignments is listed here.
Class: Metabolism > Carbohydrate metabolism

## GDP-L-Fuc biosynthesis, GDP-Man => GDP-L-Fuc (module M01016, complete in this genome)
(1) GDP-mannose => GDP-4-dehydro-6-deoxy-D-mannose. GDP-mannose <=> GDP-4-dehydro-6-deoxy-D-mannose + H2O (R00888, EC 4.2.1.47). Catalysed by GDPmannose 4,6-dehydratase: T265_11343.
(2) GDP-4-dehydro-6-deoxy-D-mannose => GDP-L-fucose. GDP-L-fucose + NADP+ <=> GDP-4-dehydro-6-deoxy-D-mannose + NADPH + H+ (R05692, EC 1.1.1.271). Catalysed by GDP-L-fucose synthase: T265_03011.

## GDP-Man biosynthesis, Man => GDP-Man (module M01015, partly present)
(1) D-Mannose => D-Mannose 6-phosphate. ATP + D-Mannose <=> ADP + D-Mannose 6-phosphate (R01326, EC 2.7.1.1). Catalysed by hexokinase: T265_02773, T265_14585.
(2) D-Mannose 6-phosphate <=> D-Mannose 1-phosphate. Reaction R01818.
(3) D-Mannose 1-phosphate => GDP-mannose. GTP + D-Mannose 1-phosphate <=> Diphosphate + GDP-mannose (R00885, EC 2.7.7.13). Catalysed by mannose-1-phosphate guanylyltransferase: T265_02020, T265_03513, T265_06125.

## Further reactions
- D-Fructose 6-phosphate <=> D-Mannose 6-phosphate. D-Mannose 6-phosphate <=> D-Fructose 6-phosphate (R00772, EC 5.3.1.8). Catalysed by mannose-6-phosphate isomerase: T265_05690.
- D-Fructose => D-Fructose 6-phosphate. ATP + D-Fructose <=> ADP + D-Fructose 6-phosphate (R00760, EC 2.7.1.1). Catalysed by hexokinase: T265_02773, T265_14585.
- D-Fructose 6-phosphate => D-Fructose 1,6-bisphosphate. ATP + D-Fructose 6-phosphate <=> ADP + D-Fructose 1,6-bisphosphate (R00756, EC 2.7.1.11). Catalysed by 6-phosphofructokinase 1: T265_06027.
- D-Fructose 1,6-bisphosphate => D-Fructose 6-phosphate. D-Fructose 1,6-bisphosphate + H2O <=> D-Fructose 6-phosphate + Orthophosphate (R00762, EC 3.1.3.11). Catalysed by fructose-1,6-bisphosphatase I: T265_08761.
- D-Fructose 1,6-bisphosphate <=> D-Glyceraldehyde 3-phosphate. D-Fructose 1,6-bisphosphate <=> Glycerone phosphate + D-Glyceraldehyde 3-phosphate (R01068, EC 4.1.2.13). Catalysed by fructose-bisphosphate aldolase, class I: T265_04184, T265_07976, T265_12938.
- D-Glyceraldehyde 3-phosphate <=> Glycerone phosphate (R01015, EC 5.3.1.1). Catalysed by triosephosphate isomerase (TIM): T265_10014, T265_10015, T265_10017.
- beta-D-Fructose 2,6-bisphosphate => D-Fructose 6-phosphate. beta-D-Fructose 2,6-bisphosphate + H2O <=> D-Fructose 6-phosphate + Orthophosphate (R00763, EC 3.1.3.46). Catalysed by 6-phosphofructo-2-kinase / fructose-2,6-biphosphatase 1: T265_06695.
- D-Fructose 1-phosphate <=> Glycerone phosphate + D-Glyceraldehyde (R02568, EC 4.1.2.13). Catalysed by fructose-bisphosphate aldolase, class I: T265_04184, T265_07976, T265_12938.

## Modules complete in this genome
- GDP-L-Fuc biosynthesis, GDP-Man => GDP-L-Fuc (M01016)
